Organism: Elaeis guineensis
Source: MapMan bin assignment (PLAZA 5.0)

Metal chelator transporter (3):
p5.00_sc01509_p0001, p5.00_sc00094_p0043, p5.00_sc01509_p0002

Metal chelator transporter (4):
p5.00_sc00048_p0064 p5.00_sc00129_p0022 p5.00_sc00389_p0023 p5.00_sc00389_p0024

Phosphate transporter (3):
p5.00_sc00479_p0002, p5.00_sc00016_p0093, p5.00_sc00002_p0378

MapMan bin: Solute transport > carrier-mediated transport > MFS superfamily > DHA-1 family
Identifier: 24.2.2.2
Parent bin: Solute transport > carrier-mediated transport > MFS superfamily
Child terms with annotated genes: Solute transport > carrier-mediated transport > MFS superfamily > DHA-1 family > metal chelator transporter (ZIF/TOM) (3); Solute transport > carrier-mediated transport > MFS superfamily > DHA-1 family > metal chelator transporter (TCR) (4); Solute transport > carrier-mediated transport > MFS superfamily > DHA-1 family > phosphate transporter (PHT5) (3)
